Organism: Streptococcus henryi. Proteins placed by automatic annotation (unreviewed entries).

Member: glycerol-3-phosphate dehydrogenase [NAD(P)(+)] (EC 1.1.1.94); glycerol-3-phosphate dehydrogenase (NAD(+)) (EC 1.1.1.8). Genes: gpsA (SAMN02910293_00545, A0A1G6AQM4)
  sn-glycerol 3-phosphate + NAD(+) = dihydroxyacetone phosphate + NADH + H(+) [RHEA:11092]
  sn-glycerol 3-phosphate + NADP(+) = dihydroxyacetone phosphate + NADPH + H(+) [RHEA:11096]

Pathway: glycerophospholipid metabolism (membrane lipid metabolism) in Streptococcus henryi.
